Organism: Paraglaciecola hydrolytica. Proteins placed by automatic annotation (unreviewed entries).

Sub-pathway: protein N(6)-(lipoyl)lysine from octanoyl-[acyl-carrier-protein]
Step 1 of 2: lipoyl(octanoyl) transferase (EC 2.3.1.181). Genes: lipB (AX660_03830, A0A136A5T3)
  octanoyl-[ACP] + L-lysyl-[protein] = N(6)-octanoyl-L-lysyl-[protein] + holo-[ACP] + H(+) [RHEA:17665]
Step 2 of 2: lipoyl synthase (EC 2.8.1.8). Genes: lipA (AX660_03825, A0A136A5Q7)
  [[Fe-S] cluster scaffold protein carrying a second [4Fe-4S](2+) cluster] + N(6)-octanoyl-L-lysyl-[protein] + 2 oxidized [2Fe-2S]-[ferredoxin] + 2 S-adenosyl-L-methionine + 4 H(+) = [[Fe-S] cluster scaffold protein] + N(6)-[(R)-dihydrolipoyl]-L-lysyl-[protein] + 4 Fe(3+) + 2 hydrogen sulfide + 2 5'-deoxyadenosine + 2 L-methionine + 2 reduced [2Fe-2S]-[ferredoxin] [RHEA:16585]

Pathway: protein lipoylation via endogenous pathway (protein modification) in Paraglaciecola hydrolytica.
